Organism: Brassica napus
Source: MapMan bin assignment (PLAZA 5.0)

Genes assigned to this bin (11):
A03p66950 C09p25070 A06p45510 A06p45530 A02p27170 C07p30260 C02p42970 C01p38430 A09p19770 A01p30310 C04p27360

MapMan bin: Protein biosynthesis > ribosome biogenesis > large ribosomal subunit (LSU) > LSU proteome > component RPL3
Identifier: 17.1.2.1.1
Parent bin: Protein biosynthesis > ribosome biogenesis > large ribosomal subunit (LSU) > LSU proteome
